Organism: Colletotrichum fioriniae PJ7. Proteins placed by automatic annotation (unreviewed entries).

Other members. Genes: CFIO01_11021 (A0A010QF82), CFIO01_07647 (A0A010QI84), CFIO01_07280 (A0A010QMA5), CFIO01_04361 (A0A010QMU2), CFIO01_07226 (A0A010QX06), CFIO01_11879 (A0A010R1T1), CFIO01_01381 (A0A010R331), CFIO01_09453 (A0A010R9J2), CFIO01_13565 (A0A010RFD6), CFIO01_09419 (A0A010RI46), CFIO01_04809 (A0A010RMT1), CFIO01_00473 (A0A010RUR9), CFIO01_09000 (A0A010RX37), CFIO01_09064 (A0A010S0J8), CFIO01_12745 (A0A010S2Q9), CFIO01_12098 (A0A010S8F5), CFIO01_09935 (A0A010SML2)

Pathway: protein ubiquitination (protein modification) in Colletotrichum fioriniae PJ7.
